IMP biosynthesis via de novo pathway in Phytophthora fragariae

Class: Purine metabolism. Proteins placed by automatic annotation (unreviewed entries).

Sub-pathway: 5-amino-1-(5-phospho-D-ribosyl)imidazole-4-carboxylate from 5-amino-1-(5-phospho-D-ribosyl)imidazole (carboxylase route)
Step 1 of 1: phosphoribosylaminoimidazole carboxylase (EC 4.1.1.21). Genes: PF005_g21318 (A0A6A3E4Y1)
  5-amino-1-(5-phospho-D-ribosyl)imidazole-4-carboxylate + H(+) = 5-amino-1-(5-phospho-beta-D-ribosyl)imidazole + CO2 [RHEA:10792]

Sub-pathway: 5-amino-1-(5-phospho-D-ribosyl)imidazole-4-carboxamide from 5-amino-1-(5-phospho-D-ribosyl)imidazole-4-carboxylate
Step 1 of 2: phosphoribosylaminoimidazolesuccinocarboxamide synthase (EC 6.3.2.6). Genes: PF005_g23433 (A0A6A3II45)
  5-amino-1-(5-phospho-D-ribosyl)imidazole-4-carboxylate + L-aspartate + ATP = (2S)-2-[5-amino-1-(5-phospho-beta-D-ribosyl)imidazole-4-carboxamido]succinate + ADP + phosphate + 2 H(+) [RHEA:22628]
Step 2 of 2: adenylosuccinate lyase (EC 4.3.2.2). Genes: PF005_g2002 (A0A6A3LX28)
  (2S)-2-[5-amino-1-(5-phospho-beta-D-ribosyl)imidazole-4-carboxamido]succinate = 5-amino-1-(5-phospho-beta-D-ribosyl)imidazole-4-carboxamide + fumarate [RHEA:23920]
  N(6)-(1,2-dicarboxyethyl)-AMP = fumarate + AMP [RHEA:16853]

Sub-pathway: N(1)-(5-phospho-D-ribosyl)glycinamide from 5-phospho-alpha-D-ribose 1-diphosphate
Step 1 of 2: amidophosphoribosyltransferase (EC 2.4.2.14). Genes: PF005_g586 (A0A6A3TQ84)
  5-phospho-beta-D-ribosylamine + L-glutamate + diphosphate = 5-phospho-alpha-D-ribose 1-diphosphate + L-glutamine + H2O [RHEA:14905]

Not placed at a step:
Other members. Genes: PF005_g21384 (A0A6A3E8E9), PF005_g24093 (A0A6A3E8V4), PF005_g15478 (A0A6A3F048), PF005_g2682 (A0A6A3L485), PF005_g14552 (A0A6A3TL91), PF005_g10011 (A0A6A3Y879), PF005_g2964 (A0A6A4AGK1)
